EMBL GEMs Methylocapsa acidiphila B2: NAD Metabolism
Organism: Methylocapsa acidiphila B2
4 reactions and 2 genes.
The model file names no subsystems; reactions are grouped by the subsystem or pathway that their identifiers have in BiGG, VMH, KEGG or MetaCyc, so a group may be only a fragment of its pathway.

1. Nicotinate-mononucleotide adenylyltransferase (NADS2), EC 6.3.5.1
   ATP + Deamino-NAD+ + L-Glutamine + H2O => AMP + L-Glutamate + H+ + NAD+ + Diphosphate  (cytosol)
   Genes: WP_051335682.1

2. Nicotinamide ribonucleotide phosphohydrolase (NMNHYD), EC 3.1.3.5
   H2O + NMN => Phosphate + N Ribosylnicotinamide C11H15N2O5  (cytosol)
   Genes: WP_026608127.1

3. Nicotinate D-ribonucleotide synthase (ATP) (NICRNS), EC 2.7.1.173
   ATP + Nicotinate D-ribonucleoside => ADP + H+ + Nicotinate D-ribonucleotide  (cytosol)
   Genes: WP_026608127.1

4. 5'-nucleotidase (NT5C), EC 3.1.3.5
   H2O + Nicotinate D-ribonucleotide => Phosphate + Nicotinate D-ribonucleoside  (cytosol)